Organism: Caenorhabditis elegans

Inferred computationally, by protein orthology, from the curated human pathway; names of forms and residue numbers follow that pathway's proteins.

Steps in order:

Reaction 1: GMDS dehydrates GDP-Man to GDP-DHDMan
Inputs: GDP-Man
Outputs: GDP-DHDMan + H2O
Takes place in: cytosol
Catalyst: GMDS (bre-1), GDP-mannose 4,6-dehydratase activity (EC 4.2.1.47)
Where:
  GDP-Man = GDP-alpha-D-mannose(2-)
  GDP-DHDMan = GDP-4-dehydro-6-deoxy-alpha-D-mannose(2-)
PMID: 9525924, 23922970, 9603974
Next: step 2

Reaction 2: GFUS dimer epimerises GDP-DHDMan to GDP-KDGal
Inputs: GDP-DHDMan
Outputs: GDP-KDGal
Takes place in: cytosol
Catalyst: GFUS dimer, isomerase activity (EC 5)
Where:
  GDP-KDGal = GDP-4-dehydro-beta-L-fucose(2-)
  GFUS dimer = complex of 2 GFUS (ger-1)
PMID: 23774504, 8910301
Next: step 3

Reaction 3: GFUS dimer reduces GDP-KDGal to GDP-Fuc
Inputs: NADPH + H+ + GDP-KDGal
Outputs: GDP-Fuc + NADP+
Takes place in: cytosol
Catalyst: GFUS dimer, GDP-L-fucose synthase activity (EC 1.1.1.271)
Where:
  GDP-Fuc = GDP-beta-L-fucose(2-)
PMID: 23774504, 8910301
Next: step 6

Reaction 4: FCSK phosphorylates beta-Fuc to Fuc1P
Inputs: ATP + beta-Fuc
Outputs: H+ + ADP + Fuc1P
Takes place in: cytosol
Catalyst: FCSK (C26D10.4), fucokinase activity (EC 2.7.1.52)
Where:
  beta-Fuc = beta-L-fucose
  Fuc1P = beta-L-fucose 1-phosphate(2-)
PMID: 12056818
Next: step 5

Reaction 5: FPGT transfers guanylyl group from GTP to Fuc1P to form GDP-Fuc
Inputs: H+ + GTP + Fuc1P
Outputs: GDP-Fuc + PPi
Takes place in: cytosol
Catalyst: FPGT (K03H1.13), fucose-1-phosphate guanylyltransferase activity (EC 2.7.7.30)
PMID: 16086588
Next: step 6

Reaction 6: SLC35C1 transports GDP-Fuc from cytosol to Golgi lumen
Inputs: GDP-Fuc [cytosol] + GMP [Golgi lumen]
Outputs: GMP [cytosol] + GDP-Fuc [Golgi lumen]
Catalyst: nstp-10 [Golgi membrane], GDP-fucose transmembrane transporter activity
Where:
  GMP = guanosine 5'-monophosphate(2-)
PMID: 27738779, 11326280
Leads on, in another pathway, to: FUT3 transfers L-fucose to Gal1,3GlcNAc; FUT8 transfers fucosyl group from GDP-Fuc to GlcNAc of NGP

Members (5): C26D10.4, K03H1.13, bre-1, ger-1, nstp-10

These steps make up the pathway: GDP-fucose biosynthesis
Reactome R-CEL-6787639; GO: GDP-L-fucose biosynthetic process (GO:0042350)

Parent pathway: Synthesis of substrates in N-glycan biosythesis

PMID: 12651883